Pathway: Sphingolipid metabolism - Microcebus murinus (gray mouse lemur)
KEGG pathway mmur00600
Organism: Microcebus murinus (gray mouse lemur) (Eukaryotes > Animals > Mammals > Primates)
The steps and any description are KEGG's general ones. This genome's genes are matched to them by orthology.
Class: Metabolism > Lipid metabolism

Sphingosine biosynthesis (module M00099, complete in this genome):
Step 1: Palmitoyl-CoA => 3-Dehydrosphinganine. Palmitoyl-CoA + L-Serine <=> 3-Dehydrosphinganine + CoA + CO2 (R01281, EC 2.3.1.50). Catalysed by serine palmitoyltransferase: SPTLC2 (105859357), SPTLC1 (105876192), SPTLC3 (105880060).
Step 2: 3-Dehydrosphinganine => Sphinganine. Sphinganine + NADP+ <=> 3-Dehydrosphinganine + NADPH + H+ (R02978, EC 1.1.1.102). Catalysed by 3-dehydrosphinganine reductase: KDSR (105876727).
Step 3: Sphinganine => Dihydroceramide. Acyl-CoA + Sphinganine <=> CoA + Dihydroceramide (R06517, EC 2.3.1.291, 2.3.1.297, 2.3.1.298, 2.3.1.299). Catalysed by sphingoid base N-stearoyltransferase: CERS1 (105855008); sphingoid base N-palmitoyltransferase: CERS5 (105869901), CERS6 (105880675); very-long-chain ceramide synthase: CERS2 (105872998), CERS4 (105885662); very-long-chain ceramide synthase / ultra-long-chain ceramide synthase: CERS3 (105871278).
Step 4: Dihydroceramide => N-Acylsphingosine. Dihydroceramide + 2 Ferrocytochrome b5 + Oxygen + 2 H+ <=> N-Acylsphingosine + 2 Ferricytochrome b5 + 2 H2O (R06519, EC 1.14.19.17). Catalysed by sphingolipid 4-desaturase/C4-monooxygenase: DEGS2 (105861545), DEGS1 (105863773).
Step 5: N-Acylsphingosine => Sphingosine. N-Acylsphingosine + H2O <=> Fatty acid + Sphingosine (R01494, EC 3.5.1.23). Catalysed by alkaline ceramidase: ACER1 (105869694), ACER2 (105874180); acid ceramidase: ASAH1 (105882521); neutral ceramidase: ASAH2 (105870301).

Lactosylceramide biosynthesis (module M00066, complete in this genome):
Step 1: N-Acylsphingosine => Glucosylceramide. UDP-glucose + N-Acylsphingosine <=> UDP + Glucosylceramide (R01497, EC 2.4.1.80). Catalysed by ceramide glucosyltransferase: UGCG (105873735).
Step 2: Glucosylceramide => Lactosylceramide. Glucosylceramide + UDP-alpha-D-galactose <=> Lactosylceramide + UDP (R03354, EC 2.4.1.274). Catalysed by beta-1,4-galactosyltransferase 6: B4GALT6 (105881093); beta-1,4-galactosyltransferase 5: B4GALT5 (105866471).

Sphingosine degradation (module M00100, complete in this genome):
Step 1: Sphingosine => Sphingosine 1-phosphate. Sphingosine + ATP <=> Sphingosine 1-phosphate + ADP (R01926, EC 2.7.1.91). Catalysed by sphingosine kinase: SPHK2 (105865659), SPHK1 (105878971).
Step 2: Sphingosine 1-phosphate => Ethanolamine phosphate. Sphingosine 1-phosphate <=> Ethanolamine phosphate + Hexadecenal (R06516, EC 4.1.2.27). Catalysed by sphinganine-1-phosphate aldolase: SGPL1 (105870187).

Sulfoglycolipids biosynthesis, ceramide/1-alkyl-2-acylglycerol => sulfatide/seminolipid (module M00067, complete in this genome):
Step 1: N-Acylsphingosine => Galactosylceramide. UDP-alpha-D-galactose + N-Acylsphingosine <=> UDP + Galactosylceramide (R01500, EC 2.4.1.47). Catalysed by ceramide galactosyltransferase: UGT8 (105879492).
Step 2: Galactosylceramide => Sulfatide. 3'-Phosphoadenylyl sulfate + Galactosylceramide <=> Adenosine 3',5'-bisphosphate + Sulfatide (R04017, EC 2.8.2.11). Catalysed by galactosylceramide sulfotransferase: GAL3ST1 (105870933).
Step 3: New starting compound: 1-Alkyl-2-acylglycerol => Galactosyl-1-alkyl-2-acylglycerol. 1-Alkyl-2-acylglycerol + UDP-alpha-D-galactose <=> Galactosyl-1-alkyl-2-acylglycerol + UDP (R10804, EC 2.4.1.47). Catalysed by ceramide galactosyltransferase: UGT8.
Step 4: Galactosyl-1-alkyl-2-acylglycerol => Seminolipid. 3'-Phosphoadenylyl sulfate + Galactosyl-1-alkyl-2-acylglycerol <=> Adenosine 3',5'-bisphosphate + Seminolipid (R10805, EC 2.8.2.11). Catalysed by galactosylceramide sulfotransferase: GAL3ST1.

Further reactions:
- Dihydroceramide => Sphinganine. Dihydroceramide + H2O <=> Fatty acid + Sphinganine (R06518, EC 3.5.1.23). Catalysed by dihydroceramidase: ACER3 (105860362); acid ceramidase: ASAH1; neutral ceramidase: ASAH2.
- Sphinganine => Sphinganine 1-phosphate. ATP + Sphinganine <=> ADP + Sphinganine 1-phosphate (R02976, EC 2.7.1.91). Catalysed by sphingosine kinase: SPHK2, SPHK1.
- Sphinganine 1-phosphate => Ethanolamine phosphate. Sphinganine 1-phosphate <=> Ethanolamine phosphate + Hexadecanal (R02464, EC 4.1.2.27). Catalysed by sphinganine-1-phosphate aldolase: SGPL1.
- Sphinganine 1-phosphate => Sphinganine. Sphinganine 1-phosphate + H2O <=> Sphinganine + Orthophosphate (R06520, EC 3.1.3.4). Catalysed by phospholipid phosphatase: PLPP2 (105860849), 105869677, PLPP1 (105877296), PLPP3 (105882571); sphingosine-1-phosphate phosphatase 1: SGPP1 (105878330); sphingosine-1-phosphate phosphotase 2: SGPP2 (105858642).
- Phytoceramide => Phytosphingosine. Phytoceramide + H2O <=> Fatty acid + Phytosphingosine (R06528, EC 3.5.1.23). Catalysed by acid ceramidase: ASAH1; neutral ceramidase: ASAH2.
- N-Acylsphingosine => Ceramide 1-phosphate. ATP + N-Acylsphingosine <=> ADP + Ceramide 1-phosphate (R01495, EC 2.7.1.138). Catalysed by ceramide kinase: CERK (105867150).
- Ceramide 1-phosphate => N-Acylsphingosine. Ceramide 1-phosphate + H2O <=> N-Acylsphingosine + Orthophosphate (R06522, EC 3.1.3.4). Catalysed by phospholipid phosphatase: PLPP2, 105869677, PLPP1, PLPP3; sphingosine-1-phosphate phosphatase 1: SGPP1; sphingosine-1-phosphate phosphotase 2: SGPP2.
- Galactosylceramide => N-Acylsphingosine. Galactosylceramide + H2O <=> D-Galactose + N-Acylsphingosine (R03617, EC 3.2.1.46). Catalysed by galactosylceramidase: GALC (105876317).
- Sphingomyelin => N-Acylsphingosine. Sphingomyelin + H2O <=> N-Acylsphingosine + Choline phosphate (R02541, EC 3.1.4.12). Catalysed by sphingomyelin phosphodiesterase: SMPD1 (105883455); sphingomyelin phosphodiesterase 2: SMPD2 (105864965); sphingomyelin phosphodiesterase 3: SMPD3 (105858928); sphingomyelin phosphodiesterase 4: SMPD4 (105877748); ectonucleotide pyrophosphatase/phosphodiesterase family member 7: ENPP7 (105866697).
- N-Acylsphingosine <=> Sphingomyelin. N-Acylsphingosine + Phosphatidylcholine <=> Sphingomyelin + 1,2-Diacyl-sn-glycerol (R08969, EC 2.7.8.27). Catalysed by sphingomyelin synthase / ceramide phosphoethanolamine synthase / phosphatidylethanolamine phospholipase C: SGMS1 (105870303), SGMS2 (105872332).
- N-Acylsphingosine => Ceramide phosphoethanolamine. Phosphatidylethanolamine + N-Acylsphingosine <=> Ceramide phosphoethanolamine + 1,2-Diacyl-sn-glycerol (R13541, EC 2.7.8.48). Catalysed by sphingomyelin synthase / ceramide phosphoethanolamine synthase / phosphatidylethanolamine phospholipase C: SGMS1, SGMS2; ceramide phosphoethanolamine synthase / phosphatidylethanolamine phospholipase C: SAMD8 (105866332).
- Digalactosylceramide => Galactosylceramide. Digalactosylceramide + H2O <=> Galactosylceramide + D-Galactose (R04019, EC 3.2.1.22). Catalysed by alpha-galactosidase: GLA (105872964).
- Sulfatide => Galactosylceramide. Sulfatide + H2O <=> Galactosylceramide + Sulfate (R04856, EC 3.1.6.8). Catalysed by arylsulfatase A: ARSA (105884994).
- Digalactosylceramide => Digalactosylceramide sulfate. 3'-Phosphoadenylyl sulfate + Digalactosylceramide <=> Adenosine 3',5'-bisphosphate + Digalactosylceramide sulfate (R05105, EC 2.8.2.11). Catalysed by galactosylceramide sulfotransferase: GAL3ST1.
- Sphingosine => N-Acylsphingosine. Acyl-CoA + Sphingosine <=> CoA + N-Acylsphingosine (R01496, EC 2.3.1.291, 2.3.1.297, 2.3.1.298, 2.3.1.299). Catalysed by sphingoid base N-stearoyltransferase: CERS1; sphingoid base N-palmitoyltransferase: CERS5, CERS6; very-long-chain ceramide synthase: CERS2, CERS4; very-long-chain ceramide synthase / ultra-long-chain ceramide synthase: CERS3.
- Sphingosine => Psychosine. UDP-alpha-D-galactose + Sphingosine <=> UDP + Psychosine (R01928, EC 2.4.1.47). Catalysed by ceramide galactosyltransferase: UGT8.
- Psychosine => Sphingosine. Psychosine + H2O <=> D-Galactose + Sphingosine (R13179, EC 3.2.1.46). Catalysed by galactosylceramidase: GALC.
- Glucosylceramide => N-Acylsphingosine. Glucosylceramide + H2O <=> D-Glucose + N-Acylsphingosine (R01498, EC 3.2.1.45). Catalysed by glucosylceramidase: GBA1 (105873175); non-lysosomal glucosylceramidase: GBA2 (105874302).
- Lactosylceramide => Glucosylceramide. Lactosylceramide + H2O <=> Glucosylceramide + D-Galactose (R03355, EC 3.2.1.23). Catalysed by beta-galactosidase: GLB1 (105873879).
- Lactosylceramide => Lactosylceramide sulfate. 3'-Phosphoadenylyl sulfate + Lactosylceramide <=> Adenosine 3',5'-bisphosphate + Lactosylceramide sulfate (R12960, EC 2.8.2.11). Catalysed by galactosylceramide sulfotransferase: GAL3ST1.
- Lactosylceramide sulfate => Lactosylceramide. Lactosylceramide sulfate + H2O <=> Lactosylceramide + Sulfate (R12961, EC 3.1.6.8). Catalysed by arylsulfatase A: ARSA.
- Lactosylceramide sulfate => Gangliotriaosylceramide-II3 sulfate. UDP-N-acetyl-D-galactosamine + Lactosylceramide sulfate <=> UDP + Gangliotriaosylceramide-II3 sulfate (R12962, EC 2.4.1.92). Catalysed by (N-Acetylneuraminyl)-galactosylglucosylceramide N-acetylgalactosaminyltransferase: B4GALNT1 (105877987).
- Gangliotriaosylceramide-II3 sulfate => Lactosylceramide sulfate. Gangliotriaosylceramide-II3 sulfate + H2O <=> Lactosylceramide sulfate + N-Acetyl-D-galactosamine (R12963, EC 3.2.1.52). Catalysed by hexosaminidase: HEXA (105873386), HEXB (105881790).
- Sphingosine 1-phosphate => Sphingosine. Sphingosine 1-phosphate + H2O <=> Sphingosine + Orthophosphate (R06521, EC 3.1.3.4). Catalysed by phospholipid phosphatase: PLPP2, 105869677, PLPP1, PLPP3; sphingosine-1-phosphate phosphatase 1: SGPP1; sphingosine-1-phosphate phosphotase 2: SGPP2.
- GM4 => Galactosylceramide. Galactosylceramide + N-Acetylneuraminate <=> GM4 + H2O (R04018, EC 3.2.1.18). Catalysed by sialidase-1: NEU1 (105858185); sialidase-2/3/4: NEU3 (105860390), NEU4 (105870111), NEU2 (105886130).
- Globoside => alpha-D-Galactosyl-(1->4)-beta-D-galactosyl-(1->4)-beta-D-glucosyl-(1<->1)-ceramide. alpha-D-Galactosyl-(1->4)-beta-D-galactosyl-(1->4)-beta-D-glucosyl-(1<->1)-ceramide + N-Acetyl-D-galactosamine <=> Globoside + H2O (R04184, EC 3.2.1.52). Catalysed by hexosaminidase: HEXA, HEXB.
- alpha-D-Galactosyl-(1->4)-beta-D-galactosyl-(1->4)-beta-D-glucosyl-(1<->1)-ceramide => Lactosylceramide. alpha-D-Galactosyl-(1->4)-beta-D-galactosyl-(1->4)-beta-D-glucosyl-(1<->1)-ceramide + H2O <=> D-Galactose + Lactosylceramide (R03618, EC 3.2.1.22). Catalysed by alpha-galactosidase: GLA.
- D-Galactosyl-N-acetyl-D-galactosaminyl-(N-acetylneuraminyl)-D-galactosyl-D-glucosylceramide => N-Acetyl-D-galactosaminyl-(N-acetylneuraminyl)-D-galactosyl-D-glucosylceramide. D-Galactosyl-N-acetyl-D-galactosaminyl-(N-acetylneuraminyl)-D-galactosyl-D-glucosylceramide + H2O <=> N-Acetyl-D-galactosaminyl-(N-acetylneuraminyl)-D-galactosyl-D-glucosylceramide + D-Galactose (R04633, EC 3.2.1.23). Catalysed by beta-galactosidase: GLB1.
- N-Acetyl-D-galactosaminyl-(N-acetylneuraminyl)-D-galactosyl-D-glucosylceramide => GM3. N-Acetyl-D-galactosaminyl-(N-acetylneuraminyl)-D-galactosyl-D-glucosylceramide + H2O <=> GM3 + N-Acetyl-D-galactosamine (R04586, EC 3.2.1.52). Catalysed by hexosaminidase: HEXA, HEXB.
- GM3 => Lactosylceramide. Lactosylceramide + N-Acetylneuraminate <=> GM3 + H2O (R03491, EC 3.2.1.18). Catalysed by sialidase-1: NEU1; sialidase-2/3/4: NEU3, NEU4, NEU2.
- GA1 => GA2. GA1 + H2O <=> GA2 + D-Galactose (R05112, EC 3.2.1.23). Catalysed by beta-galactosidase: GLB1.
- GA2 => Lactosylceramide. GA2 + H2O <=> Lactosylceramide + N-Acetyl-D-galactosamine (R03492, EC 3.2.1.52). Catalysed by hexosaminidase: HEXA, HEXB.
- D-Glucosylsphingosine => Sphingosine. D-Glucosylsphingosine + H2O <=> D-Glucose + Sphingosine (R13178, EC 3.2.1.45). Catalysed by glucosylceramidase: GBA1; non-lysosomal glucosylceramidase: GBA2.

Other genes on the map:
- PSAP (105870178): saposin [K12382]
- PSAPL1 (105881682): saposin [K12382]
- GM2A (105858023): ganglioside GM2 activator [K12383]
- 105863617: ganglioside GM2 activator [K12383]

Modules complete in this genome:
- Lactosylceramide biosynthesis (M00066)
- Sphingosine biosynthesis (M00099)
- Sphingosine degradation (M00100)
- Sulfoglycolipids biosynthesis, ceramide/1-alkyl-2-acylglycerol => sulfatide/seminolipid (M00067)
- Ceramide biosynthesis (M00094)
